A KEGG organism pathway
Organism: Staphylococcus sp. AntiMn-1 (Prokaryotes > Bacteria > Bacilli > Staphylococcus)
Projected from a reference pathway through KEGG orthologs, so not all of it need apply to this organism.
Only part of this genome's gene assignments is listed here.

## Interactions and regulation (reference wiring, genes placed by orthology)
- Polymyxin B (INN) activates AOB58_1270 [graS].
- AOB58_720 [aur] inhibits LL-37.
- AOB58_1060 [dltC] binds D-Alanine.

## Genes
- AOB58_720: aureolysin [K01401; EC 3.4.24.29]
- AOB58_311: N-acetylmuramoyl-L-alanine amidase [K01448; EC 3.5.1.28]
- AOB58_1062: D-alanine--poly(phosphoribitol) ligase subunit 1 [K03367; EC 6.1.1.13]
- AOB58_1059: D-alanine transfer protein [K03740]
- AOB58_216: serine protease Do [K04771; EC 3.4.21.107]
- AOB58_1060: D-alanine--poly(phosphoribitol) ligase subunit 2 [K14188; EC 6.1.1.13]
- AOB58_579: phosphatidylglycerol lysyltransferase [K14205; EC 2.3.2.3]
- AOB58_1270: two-component system, OmpR family, sensor histidine kinase GraS [K19077; EC 2.7.13.3]

The pathway described above: Cationic antimicrobial peptide (CAMP) resistance - Staphylococcus sp. AntiMn-1
KEGG pathway stap01503
Class: Human Diseases > Drug resistance: antimicrobial

Cationic antimicrobial peptides (CAMPs) play an important role in host defense against microbial infection and are key components of the innate immune response. These are found among all classes of life ranging from prokaryotes to humans. In addition to the natural peptides, thousands of synthetic variants have been produced. CAMPs weaken the integrity of the bacterial inner and outer membranes and subsequently kill bacterial cells. On the other hand, bacteria have developed a number of mechanisms against CAMPs. These resistance mechanisms include decreased affinity to CAMPs by substitution of anionic cell surface constituents with cationic molecules; biosynthesis and crosslinking of cell envelope components; external trapping mechanisms that bind or neutralize the CAMPs by direct secretion of proteins, or the release of CAMPs binding molecules from the host cell surface; membrane efflux pumps; and production of peptidases.

## Modules complete in this genome
- Cationic antimicrobial peptide (CAMP) resistance, dltABCD operon (M00725)
- Cationic antimicrobial peptide (CAMP) resistance, lysyl-phosphatidylglycerol (L-PG) synthase MprF (M00726)
